Organism: Allium sativum
Source: MapMan bin assignment (PLAZA 5.0)

Genes assigned to this bin (1):
- Asa1G03463

MapMan bin: Protein homeostasis > ubiquitin-proteasome system > ubiquitin-fold protein conjugation > ubiquitin conjugation (ubiquitylation) > ubiquitin-ligase E3 activities > RING-domain E3 ligase activities > E3 ubiquitin ligase (SNIPER)
Identifier: 19.2.2.1.4.3.9
Parent bin: Protein homeostasis > ubiquitin-proteasome system > ubiquitin-fold protein conjugation > ubiquitin conjugation (ubiquitylation) > ubiquitin-ligase E3 activities > RING-domain E3 ligase activities
